abscisic acid biosynthesis

Organism: Zea mays Ki11
Source: MaizeGDB_E2P2_Ki11 E2P2 pathway table (computationally predicted pathway/genome database)

Steps:
1. violaxanthin => trans-neoxanthin (EC 5.3.99.9; RXN1F-155)
   no enzyme is linked to this step in the database
2. trans-neoxanthin => 9'-cis-neoxanthin (EC 5.2.1; RXN-8074)
   no enzyme is linked to this step in the database
3. 9'-cis-neoxanthin + dioxygen => 2-cis,4-trans-xanthoxin + (3S,5R,6R)-3,5-dihydroxy-6,7-didehydro-5,6-dihydro-12'-apo-β-caroten-12'-al (EC 1.13.11.51; RXN-698)
   enzyme: 9-cis-epoxycarotenoid dioxygenase, encoded by Zm00030ab024420, Zm00030ab032140, Zm00030ab050770, Zm00030ab117520, Zm00030ab134950, Zm00030ab140920, Zm00030ab189160, Zm00030ab219740, Zm00030ab253680, Zm00030ab268180, Zm00030ab268190, Zm00030ab301080, Zm00030ab310900, Zm00030ab316290, Zm00030ab316300, Zm00030ab343730, Zm00030ab368270, Zm00030ab378390
4. 2-cis,4-trans-xanthoxin + NAD+ => (+)-cis-abscisic aldehyde + NADH + H+ (EC 1.1.1.288; 1.1.1.288-RXN)
   enzyme: xanthoxin dehydrogenase, encoded by Zm00030ab014240, Zm00030ab170750, Zm00030ab213470, Zm00030ab399220
5. (+)-cis-abscisic aldehyde + H2O + dioxygen => H+ + 2-cis-abscisate + hydrogen peroxide (EC 1.2.3.14; 1.2.3.14-RXN)
   no enzyme is linked to this step in the database

Genes (22): Zm00030ab024420, Zm00030ab032140, Zm00030ab050770, Zm00030ab117520, Zm00030ab134950, Zm00030ab140920, Zm00030ab189160, Zm00030ab219740, Zm00030ab253680, Zm00030ab268180, Zm00030ab268190, Zm00030ab301080, Zm00030ab310900, Zm00030ab316290, Zm00030ab316300, Zm00030ab343730, Zm00030ab368270, Zm00030ab378390, Zm00030ab014240, Zm00030ab170750, Zm00030ab213470, Zm00030ab399220

Identifier: PWY-695
Synonyms: ABA synthesis
Pathway class: Abscisic Acid Biosynthesis
Linked pathways: 2-cis-abscisate -> abscisic acid degradation to phaseic acid -> abscisic acid degradation by glucosylation
Expected taxonomic range: Embryophyta
Evidence in the reference record: experimental
References: PMID 15862093, 12692318

Summary (from the reference record of this pathway):
Abscisic acid was initially thought to induce abscission of leaves. Now, however, abscission is known to be regulated by ethylene. Accumulation of ABA during seed development has been associated with maturation of the seed, development of desiccation tolerance and suppression of vivipary. Rapid increases of ABA has also been linked to water stress-induced closure of stomata. (Buchanan et al, Biochemistry and Molecular Biology of Plants).
